CHURC1: predicted functional interactions
Reactome functional interaction network. Organism: Homo sapiens.

- CHURC1 has a predicted functional interaction (classifier score) with SERTAD1 (0.91).